Methylglyoxal degradation in Caballeronia novacaledonica

Class: Secondary metabolite metabolism. Proteins placed by automatic annotation (unreviewed entries).

Sub-pathway: (R)-lactate from methylglyoxal
Step 1 of 2: lactoylglutathione lyase (EC 4.4.1.5). Genes: NOV72_02288 (A0A2U3I4I6)
  (R)-S-lactoylglutathione = methylglyoxal + glutathione [RHEA:19069]
Step 2 of 2: hydroxyacylglutathione hydrolase (EC 3.1.2.6). Genes: gloB (NOV72_05958, A0A2U3IEW4)
  an S-(2-hydroxyacyl)glutathione + H2O = a 2-hydroxy carboxylate + glutathione + H(+) [RHEA:21864]
